Lysine biosynthesis in Catenuloplanes japonicus NRRL B 16061
Subsystem of EMBL GEMs Catenuloplanes japonicus NRRL B 16061, a genome-scale metabolic model of Catenuloplanes japonicus NRRL B 16061. It holds 3 reactions and 2 genes.
The model file names no subsystems; reactions are grouped by the subsystem or pathway that their identifiers have in BiGG, VMH, KEGG or MetaCyc, so a group may be only a fragment of its pathway.

- Acetyl-CoA + H2O + 2,3,4,5-Tetrahydrodipicolinate → CoA + N-Acetyl-L-2-amino-6-oxopimelate in the cytosol. L-2,3,4,5-tetrahydrodipicolinate N2-acetyltransferase (EC 2.3.1.89), encoded by WP_085066619.1.
- L-Glutamate + N-Acetyl-L-2-amino-6-oxopimelate ⇌ 2-Oxoglutarate + N6-Acetyl-LL-2,6-diaminoheptanedioate in the cytosol. E N-acetyl-L,L-diaminopimelate aminotransferase (EC 2.6.1.-), encoded by WP_033339937.1.
- H2O + N6-Acetyl-LL-2,6-diaminoheptanedioate ⇌ LL-2,6-Diaminoheptanedioate + Acetate in the cytosol. N-acetyl-L,L-diaminopimelate deacetylase (EC 3.5.1.47), no gene assigned.

Genes: WP_033339937.1, WP_085066619.1